One subsystem of AGORA2 Actinomyces polynesiensis DSM 27066, a genome-scale metabolic model of Actinomyces polynesiensis DSM 27066, version 2.01: 6 reactions and 5 genes.

- chorismate + L-glutamine → anthranilate + L-glutamate + H+ + Pyruvate in the cytosol. anthranilate synthase (EC 4.1.3.27), encoded by TA90_RS05675 and TA90_RS03290. MetaNetX MNXR32743.
- chorismate + Ammonium → anthranilate + H2O + H+ + Pyruvate in the cytosol. anthranilate synthase 2 (EC 4.1.3.27), encoded by TA90_RS05675 and TA90_RS03290. MetaNetX MNXR81688.
- 1-(2-Carboxyphenylamino)-1-deoxy-D-ribulose 5-phosphate + H+ → C-(3-Indolyl)-glycerol 3-phosphate + CO2 + H2O in the cytosol. indole-3-glycerol-phosphate synthase (EC 4.1.1.48), encoded by TA90_RS05680. MetaNetX MNXR3091.
- C-(3-Indolyl)-glycerol 3-phosphate + L-serine → Glyceraldehyde 3-phosphate + H2O + L-tryptophan in the cytosol. tryptophan synthase (indoleglycerol phosphate) (EC 4.2.1.20), encoded by TA90_RS05690 and TA90_RS05685. MetaNetX MNXR7565.
- C-(3-Indolyl)-glycerol 3-phosphate ⇌ Glyceraldehyde 3-phosphate + Indole in the cytosol. (1S,2R)-1-C-(indol-3-yl)glycerol 3-phosphate (EC 4.2.1.20), encoded by TA90_RS05685 and TA90_RS05690. MetaNetX MNXR9546.
- Indole + L-serine → H2O + L-tryptophan in the cytosol. tryptophan synthase (indole) (EC 4.2.1.122, 4.2.1.20), encoded by TA90_RS05685 and TA90_RS05690.

Subsystem: Tryptophan metabolism